Vitamin B2 metabolism in Lactobacillus delbrueckii subsp lactis DSM 20072
Subsystem of AGORA2 Lactobacillus delbrueckii subsp lactis DSM 20072, a genome-scale metabolic model of Lactobacillus delbrueckii subsp lactis DSM 20072, version 2.01. It holds 8 reactions and 8 genes.
Reactions are grouped by the subsystem they have in other AGORA2 strains.

- D-ribulose 5-phosphate(2-) => 3,4-dihydroxy-2-butanone 4-phosphate + Formate + H+ in the cytoplasm. 3,4-Dihydroxy-2-butanone-4-phosphate synthase (EC 4.1.99.12), encoded by HMPREF5505_RS05705. MetaNetX MNXR26412.
- 4-(1-D-Ribitylamino)-5-aminouracil + 3,4-dihydroxy-2-butanone 4-phosphate => 6,7-Dimethyl-8-(1-D-ribityl)lumazine + 2 H2O + phosphate in the cytoplasm. riboflavin synthase (EC 2.5.1.9), encoded by HMPREF5505_RS05710. MetaNetX MNXR82301.
- 2 6,7-Dimethyl-8-(1-D-ribityl)lumazine => 4-(1-D-Ribitylamino)-5-aminouracil + Riboflavin in the cytoplasm. riboflavin synthase (EC 2.5.1.9), encoded by HMPREF5505_RS05700. MetaNetX MNXR84099.
- ATP + Riboflavin => ADP + FMN + H+ in the cytoplasm. Riboflavin Kinase (EC 2.7.1.26), encoded by HMPREF5505_RS01420. KEGG R00549; MetaNetX MNXR103429.
- ATP + FMN + H+ => FAD + Diphosphate in the cytoplasm. FMN Adenylyltransferase (EC 2.7.7.2), encoded by HMPREF5505_RS01420. Rhea 17240; KEGG R00161; MetaNetX MNXR95501.
- GTP + 3 H2O => 2,5-Diamino-6-hydroxy-4-(5-phosphoribosylamino)-pyrimidine + Formate + 2 H+ + Diphosphate in the cytoplasm. GTP cyclohydrolase II (EC 3.5.4.25), encoded by HMPREF5505_RS05705. MetaNetX MNXR2835.
- ATP + GTP => AMP + Guanosine 3-diphosphate 5-triphosphate + H+ in the cytoplasm. GTP diphosphokinase (EC 2.7.6.5), encoded by HMPREF5505_RS09205 or HMPREF5505_RS07815 or HMPREF5505_RS09125. MetaNetX MNXR69192.
- H2O + NMN => phosphate + N-Ribosylnicotinamide in the cytoplasm. 5-Nucleotidase (dTMP) (EC 3.1.3.35, 3.1.3.5, 3.1.3.89), encoded by HMPREF5505_RS01635. MetaNetX MNXR15016.

Genes: HMPREF5505_RS05705, HMPREF5505_RS01420, HMPREF5505_RS09205, HMPREF5505_RS07815, HMPREF5505_RS09125, HMPREF5505_RS01635, HMPREF5505_RS05710, HMPREF5505_RS05700